Two-component system - Fervidobacterium riparium
KEGG pathway frr02020
Organism: Fervidobacterium riparium (Prokaryotes > Bacteria > Thermotogota > Fervidobacterium)
The steps and any description are KEGG's general ones. This genome's genes are matched to them by orthology.
Class: Environmental Information Processing > Signal transduction

Interactions and regulation (reference wiring, genes placed by orthology)
- Orthophosphate is linked to IB67_01330 [phoR] (relation type not given).
- The complex of IB67_03990 [cheA] + IB67_06270 [mcp] + IB67_03985 [cheW]/IB67_09200 [cheW] activates IB67_03980 [cheY]/IB67_09065 [cheY] and IB67_08775 [cheB] by phosphorylation.
- IB67_08775 [cheB] inhibits IB67_06270 [mcp] by demethylation.
- IB67_07500 [cheR] activates IB67_06270 [mcp] by methylation.

Genes
- IB67_01330: histidine kinase [K07636; EC 2.7.13.3]
- IB67_00380: alkaline phosphatase [K01077; EC 3.1.3.1]
- IB67_01155: phosphate ABC transporter substrate-binding protein [K02040]
- IB67_07960: serine protease [K04771; EC 3.4.21.107]
- IB67_09820: flagellin [K02406]
- IB67_09825: flagellin [K02406]
- IB67_09830: flagellin [K02406]
- IB67_09840: flagellin [K02406]
- IB67_09815: flagellin [K02406]
- IB67_04390: RNA polymerase sigma70 [K02405]
- IB67_10550: flagellar motor protein MotP [K02556]
- IB67_10710: chromosomal replication initiator protein DnaA [K02313]
- IB67_05880: malate dehydrogenase [K00027; EC 1.1.1.38]
- IB67_08835: ABC transporter ATP-binding protein [K09697; EC 7.2.2.4]
- IB67_10425: carbon storage regulator CsrA [K03563]
- IB67_02150: glutamine synthetase [K01915; EC 6.3.1.2]
- IB67_09950: glutamine synthetase [K01915; EC 6.3.1.2]
- IB67_05790: branched-chain amino acid dehydrogenase [K01034; EC 2.8.3.8, 2.8.3.9]
- IB67_05785: acetate CoA-transferase [K01035; EC 2.8.3.8, 2.8.3.9]
- IB67_04585: acetyl-CoA acetyltransferase [K00626; EC 2.3.1.9]
- IB67_07500: chemotaxis protein CheR [K00575; EC 2.1.1.80]
- IB67_06270: chemotaxis protein [K03406]
- IB67_03985: chemotaxis protein CheW [K03408]
- IB67_09200: chemotaxis protein CheW [K03408]
- IB67_03990: chemotaxis protein CheA [K03407; EC 2.7.13.3]
- IB67_03980: chemotaxis protein CheY [K03413]
- IB67_09065: hypothetical protein [K03413]
- IB67_08775: chemotaxis protein CheY [K03412; EC 3.1.1.61, 3.5.1.44]
- IB67_01570: UDP-N-acetylglucosamine 2-epimerase [K01791; EC 5.1.3.14]
- IB67_00925: endoglucanase [K01179; EC 3.2.1.4]
